Organism: Rattus norvegicus (translated from human by orthology)
Evidence: text mining, prediction, high-throughput screens or automatic expansion of pathway diagrams; not curated as such by hand

Text-mined or predicted regulation:
1. Phosphorylation at Thr144 by [this gene product] [REACH; PMID 30660766]
2. Phosphorylation at Ser510 by [this gene product] [RLIMS-P; PMID 15209507]; Rps6ka3 [KEA; PMID 17570479]

Target: Camkk2
Identifier: O88831
Protein name: Calcium/calmodulin-dependent protein kinase kinase 2